MapMan bin: Photosynthesis > photophosphorylation > photosystem II > PS-II complex
Species: Zoysia japonica ssp. nagirizaki
Database: MapMan bin assignment (PLAZA 5.0)
Identifier: 1.1.1.2
Parent bin: Photosynthesis > photophosphorylation > photosystem II
Child terms with annotated genes: Photosynthesis > photophosphorylation > photosystem II > PS-II complex > component PsbTn (1); Photosynthesis > photophosphorylation > photosystem II > PS-II complex > component PsbW (4); Photosynthesis > photophosphorylation > photosystem II > PS-II complex > component PsbX (3); Photosynthesis > photophosphorylation > photosystem II > PS-II complex > component PsbY (1); Photosynthesis > photophosphorylation > photosystem II > PS-II complex > oxygen-evolving center (OEC) extrinsic components (5); Photosynthesis > photophosphorylation > photosystem II > PS-II complex > component PsbR (2)

Photosynthesis > photophosphorylation > photosystem II > PS-II complex > component PsbTn (1):
Zjn_sc00017.1.g02140.1.am.mk

Photosynthesis > photophosphorylation > photosystem II > PS-II complex > component PsbW (4):
Zjn_sc00027.1.g05250.1.sm.mk, Zjn_sc00012.1.g08540.1.am.mkhc, Zjn_sc00009.1.g10340.1.sm.mk, Zjn_sc00040.1.g01390.1.am.mk

Photosynthesis > photophosphorylation > photosystem II > PS-II complex > component PsbX (3):
- Zjn_sc00002.1.g01740.1.am.mk
- Zjn_sc00044.1.g04510.1.sm.mk
- Zjn_sc00001.1.g01175.1.br

Photosynthesis > photophosphorylation > photosystem II > PS-II complex > component PsbY (1):
- Zjn_sc00071.1.g00930.1.sm.mk

Photosynthesis > photophosphorylation > photosystem II > PS-II complex > oxygen-evolving center (OEC) extrinsic components (5):
- Zjn_sc00008.1.g12050.1.sm.mkhc
- Zjn_sc00001.1.g07670.1.sm.mkhc
- Zjn_sc00051.1.g02460.1.am.mk
- Zjn_sc00148.1.g00140.1.sm.mkhc
- Zjn_sc00021.1.g02210.1.sm.mkhc

Photosynthesis > photophosphorylation > photosystem II > PS-II complex > component PsbR (2):
Zjn_sc00063.1.g00090.1.am.mkhc, Zjn_sc00112.1.g00640.1.sm.mkhc
